# Galactose metabolism - Stenotrophomonas forensis
KEGG pathway sfoe00052
Organism: Stenotrophomonas forensis (Prokaryotes > Bacteria > other Gammaproteobacteria > Stenotrophomonas)
Derived from the reference map by orthology, which does not show that the pathway is active here.
Only part of this genome's gene assignments is listed here.
Class: Metabolism > Carbohydrate metabolism

## Reactions
- Sucrose => D-Glucose + D-Fructose. Sucrose + H2O <=> D-Fructose + D-Glucose (R00801, EC 3.2.1.20). Catalysed by alpha-glucosidase: K5L94_05390, K5L94_20870.
- D-Glucose 1-phosphate <=> UDP-glucose. UTP + D-Glucose 1-phosphate <=> Diphosphate + UDP-glucose (R00289, EC 2.7.7.9). Catalysed by UTP--glucose-1-phosphate uridylyltransferase: galU (K5L94_09860).
- D-Glucose 1-phosphate <=> alpha-D-Glucose 6-phosphate (R00959, EC 5.4.2.2). Catalysed by phosphomannomutase / phosphoglucomutase: K5L94_02570.
